Organism: Ascochyta rabiei. Proteins placed by automatic annotation (unreviewed entries).

Sub-pathway: glycerone phosphate from glycerol (oxidative route)
Step 2 of 2: glycerone kinase (EC 2.7.1.29); triokinase (EC 2.7.1.28). Genes: ST47_g9986 (A0A162W8G6), ST47_g6494 (A0A163CCG4)
  dihydroxyacetone + ATP = dihydroxyacetone phosphate + ADP + H(+) [RHEA:15773]
  D-glyceraldehyde + ATP = D-glyceraldehyde 3-phosphate + ADP + H(+) [RHEA:13941]

Pathway: glycerol fermentation (polyol metabolism) in Ascochyta rabiei.
